# Fatty acid degradation - Dalotia coriaria (greenhouse rove beetle)
KEGG pathway dcor00071
Organism: Dalotia coriaria (greenhouse rove beetle) (Eukaryotes > Animals > Insects > Coleoptera)
Genes are placed on KEGG's reference pathway by orthology. The organism may not use every step.
Only part of this genome's gene assignments is listed here.
Class: Metabolism > Lipid metabolism

beta-Oxidation (module M00087, partly present)
(1) Palmitoyl-CoA => trans-Hexadec-2-enoyl-CoA. Palmitoyl-CoA + FAD <=> trans-Hexadec-2-enoyl-CoA + FADH2 (R01279, EC 1.3.3.6, 1.3.8.7). Catalysed by acyl-CoA oxidase: 135789419, 135797283; acyl-CoA dehydrogenase: Mcad (135793593).
(2) trans-Hexadec-2-enoyl-CoA <=> (S)-3-Hydroxyhexadecanoyl-CoA. Reaction R04738.
(3) (S)-3-Hydroxyhexadecanoyl-CoA <=> 3-Oxopalmitoyl-CoA. (S)-3-Hydroxyhexadecanoyl-CoA + NAD+ <=> 3-Oxopalmitoyl-CoA + NADH + H+ (R04737, EC 1.1.1.35). Catalysed by 3-hydroxyacyl-CoA dehydrogenase: 135792890.
(4) 3-Oxopalmitoyl-CoA <=> Tetradecanoyl-CoA + Acetyl-CoA. Tetradecanoyl-CoA + Acetyl-CoA <=> CoA + 3-Oxopalmitoyl-CoA (R03991, EC 2.3.1.16). Catalysed by acetyl-CoA acyltransferase 2: yip2 (135799269); acetyl-CoA acyltransferase: Mtpbeta (135799700).
(5) Tetradecanoyl-CoA => trans-Tetradec-2-enoyl-CoA. Tetradecanoyl-CoA + FAD <=> trans-Tetradec-2-enoyl-CoA + FADH2 (R03990, EC 1.3.3.6, 1.3.8.7). Catalysed by acyl-CoA oxidase: 135789419, 135797283; acyl-CoA dehydrogenase: Mcad.
(6) trans-Tetradec-2-enoyl-CoA <=> (S)-3-Hydroxytetradecanoyl-CoA. Reaction R04740.
(7) (S)-3-Hydroxytetradecanoyl-CoA <=> 3-Oxotetradecanoyl-CoA. (S)-3-Hydroxytetradecanoyl-CoA + NAD+ <=> 3-Oxotetradecanoyl-CoA + NADH (R04739, EC 1.1.1.35). Catalysed by 3-hydroxyacyl-CoA dehydrogenase: 135792890.
(8) 3-Oxotetradecanoyl-CoA <=> Lauroyl-CoA + Acetyl-CoA. Lauroyl-CoA + Acetyl-CoA <=> CoA + 3-Oxotetradecanoyl-CoA (R03858, EC 2.3.1.16). Catalysed by acetyl-CoA acyltransferase 2: yip2; acetyl-CoA acyltransferase: Mtpbeta.
(9) Lauroyl-CoA => 2-trans-Dodecenoyl-CoA. Lauroyl-CoA + FAD <=> 2-trans-Dodecenoyl-CoA + FADH2 (R03857, EC 1.3.3.6, 1.3.8.7). Catalysed by acyl-CoA oxidase: 135789419, 135797283; acyl-CoA dehydrogenase: Mcad.
(10) 2-trans-Dodecenoyl-CoA <=> (S)-3-Hydroxydodecanoyl-CoA. Reaction R04170.
(11) (S)-3-Hydroxydodecanoyl-CoA <=> 3-Oxododecanoyl-CoA. (S)-3-Hydroxydodecanoyl-CoA + NAD+ <=> 3-Oxododecanoyl-CoA + NADH + H+ (R04741, EC 1.1.1.35). Catalysed by 3-hydroxyacyl-CoA dehydrogenase: 135792890.
(12) 3-Oxododecanoyl-CoA <=> Decanoyl-CoA + Acetyl-CoA. Decanoyl-CoA + Acetyl-CoA <=> CoA + 3-Oxododecanoyl-CoA (R04742, EC 2.3.1.16). Catalysed by acetyl-CoA acyltransferase 2: yip2; acetyl-CoA acyltransferase: Mtpbeta.
(13) Decanoyl-CoA => trans-Dec-2-enoyl-CoA. Decanoyl-CoA + FAD <=> trans-Dec-2-enoyl-CoA + FADH2 (R04754, EC 1.3.3.6, 1.3.8.7). Catalysed by acyl-CoA oxidase: 135789419, 135797283; acyl-CoA dehydrogenase: Mcad.
(14) trans-Dec-2-enoyl-CoA <=> (S)-Hydroxydecanoyl-CoA. Reaction R04744.
(15) (S)-Hydroxydecanoyl-CoA <=> 3-Oxodecanoyl-CoA. (S)-Hydroxydecanoyl-CoA + NAD+ <=> 3-Oxodecanoyl-CoA + NADH + H+ (R04743, EC 1.1.1.35). Catalysed by 3-hydroxyacyl-CoA dehydrogenase: 135792890.
(16) 3-Oxodecanoyl-CoA <=> Octanoyl-CoA + Acetyl-CoA. Octanoyl-CoA + Acetyl-CoA <=> CoA + 3-Oxodecanoyl-CoA (R03778, EC 2.3.1.16). Catalysed by acetyl-CoA acyltransferase 2: yip2; acetyl-CoA acyltransferase: Mtpbeta.
(17) Octanoyl-CoA => trans-Oct-2-enoyl-CoA. Octanoyl-CoA + FAD <=> trans-Oct-2-enoyl-CoA + FADH2 (R03777, EC 1.3.3.6, 1.3.8.7). Catalysed by acyl-CoA oxidase: 135789419, 135797283; acyl-CoA dehydrogenase: Mcad.
(18) trans-Oct-2-enoyl-CoA <=> (S)-3-Hydroxyoctanoyl-CoA. Reaction R04746.
(19) (S)-3-Hydroxyoctanoyl-CoA <=> 3-Oxooctanoyl-CoA. (S)-3-Hydroxyoctanoyl-CoA + NAD+ <=> 3-Oxooctanoyl-CoA + NADH + H+ (R04745, EC 1.1.1.35). Catalysed by 3-hydroxyacyl-CoA dehydrogenase: 135792890.
(20) 3-Oxooctanoyl-CoA <=> Hexanoyl-CoA + Acetyl-CoA. Hexanoyl-CoA + Acetyl-CoA <=> CoA + 3-Oxooctanoyl-CoA (R04747, EC 2.3.1.16). Catalysed by acetyl-CoA acyltransferase 2: yip2; acetyl-CoA acyltransferase: Mtpbeta.
(21) Hexanoyl-CoA => trans-Hex-2-enoyl-CoA. Hexanoyl-CoA + FAD <=> trans-Hex-2-enoyl-CoA + FADH2 (R04751, EC 1.3.3.6, 1.3.8.5, 1.3.8.7). Catalysed by acyl-CoA oxidase: 135789419, 135797283; acyl-CoA dehydrogenase: Mcad; short-chain 2-methylacyl-CoA dehydrogenase: 135800219.
(22) trans-Hex-2-enoyl-CoA <=> (S)-Hydroxyhexanoyl-CoA. Reaction R04749.
(23) (S)-Hydroxyhexanoyl-CoA <=> 3-Oxohexanoyl-CoA. (S)-Hydroxyhexanoyl-CoA + NAD+ <=> 3-Oxohexanoyl-CoA + NADH + H+ (R04748, EC 1.1.1.35). Catalysed by 3-hydroxyacyl-CoA dehydrogenase: 135792890.
(24) 3-Oxohexanoyl-CoA <=> Butanoyl-CoA + Acetyl-CoA. Acetyl-CoA + Butanoyl-CoA <=> CoA + 3-Oxohexanoyl-CoA (R01177, EC 2.3.1.16). Catalysed by acetyl-CoA acyltransferase 2: yip2; acetyl-CoA acyltransferase: Mtpbeta.
(25) Butanoyl-CoA => Crotonoyl-CoA. Butanoyl-CoA + FAD <=> FADH2 + Crotonoyl-CoA (R01175, EC 1.3.3.6, 1.3.8.7). Catalysed by acyl-CoA oxidase: 135789419, 135797283; acyl-CoA dehydrogenase: Mcad; short-chain 2-methylacyl-CoA dehydrogenase: 135800219.
(26) Crotonoyl-CoA <=> (S)-3-Hydroxybutanoyl-CoA. Reaction R03026.
(27) (S)-3-Hydroxybutanoyl-CoA <=> Acetoacetyl-CoA. (S)-3-Hydroxybutanoyl-CoA + NAD+ <=> Acetoacetyl-CoA + NADH + H+ (R01975, EC 1.1.1.35). Catalysed by 3-hydroxyacyl-CoA dehydrogenase: 135792890.
(28) Acetoacetyl-CoA <=> Acetyl-CoA. 2 Acetyl-CoA <=> CoA + Acetoacetyl-CoA (R00238, EC 2.3.1.16). Catalysed by acetyl-CoA acyltransferase 2: yip2; acetyl-CoA acyltransferase: Mtpbeta.

Further reactions
- Primary alcohol <=> Aldehyde. Primary alcohol + NAD+ <=> Aldehyde + NADH + H+ (R00623, EC 1.1.1.1). Catalysed by S-(hydroxymethyl)glutathione dehydrogenase / alcohol dehydrogenase: 135790488, 135801627.
- Aldehyde <=> Fatty acid. Aldehyde + NAD+ + H2O <=> Fatty acid + NADH + H+ (R00631, EC 1.2.1.3). Catalysed by aldehyde dehydrogenase family 7 member A1: Aldh7A1 (135800449).
